A KEGG organism pathway
Organism: Thermus parvatiensis (Prokaryotes > Bacteria > Deinococcota > Thermus)
Derived from the reference map by orthology, which does not show that the pathway is active here.

Interactions and regulation (reference wiring, genes placed by orthology):
  Key: -> activation, -| inhibition, => induced expression, =| repressed expression, --- binding, -+- dissociation, ..> indirect effect, -/- lost interaction, ... state change.
  Orthophosphate is linked to the complex of AV541_00250 [pstB] + AV541_00245 [pstA] + AV541_00240 [pstC] + AV541_00235 [pstS] (relation type not given)
  Alkanesulfonate is linked to the complex of AV541_06870 [ssuB] + AV541_06875 [ssuC] (relation type not given)
  Sodium cation is linked to the complex of AV541_01165 [natA] + AV541_01170 [natB] (relation type not given)
  Spermidine/Putrescine is linked to the complex of AV541_04525 [potA] + AV541_04530 [potB] + AV541_04535 [potC] + AV541_04540 [potD] (relation type not given)
  Thiamine is linked to AV541_01680 [thiB] (relation type not given)
  Fe3+ is linked to the complex of AV541_02610 [afuB] + AV541_02615 [afuA] (relation type not given)
  Molybdate is linked to the complex of AV541_07130 [modC] + AV541_07125 [modB] + AV541_07120 [modA] (relation type not given)
  Lipopolysaccharide is linked to the complex of AV541_08510 [lptB] + AV541_08700 [lptG] (relation type not given)
  Heme is linked to the complex of AV541_03690 [ccmA] + AV541_03700 [ccmC] (relation type not given)
  Galactose oligosaccharide/Cyclomaltodextrin/Maltodextrin is linked to the complex of AV541_02515 [ganQ] + AV541_02510 [ganP] + AV541_02505 [cycB] (relation type not given)
  L-Valine/L-Leucine/L-Isoleucine is linked to the complex of AV541_04070 [livF] + AV541_05885 [livG] group (AV541_05885 [livG], AV541_05880 [livG], AV541_07760 [livG], AV541_04075 [livG]) + AV541_05890 [livH]/AV541_07750 [livH]/AV541_04085 [livH] + AV541_07745 [livK]/AV541_04090 [livK] (relation type not given)
  alpha,alpha-Trehalose/Maltose is linked to the complex of AV541_00760 [thuG] + AV541_00765 [thuF] + AV541_00770 [thuE] (relation type not given)
  Adenosine/Inosine/Uridine is linked to the complex of AV541_05270 [bmpA]/AV541_04230 [bmpA] + AV541_04225 [nupC] + AV541_04215 [nupA] (relation type not given)
  Zinc cation is linked to the complex of AV541_08450 [znuC] + AV541_08445 [znuB] + AV541_07695 [znuA] (relation type not given)
  sn-Glycerol 3-phosphate is linked to AV541_01095 [ugpB] (relation type not given)

Genes:
  AV541_06875: ABC transporter permease [K15554]
  AV541_06870: nitrate ABC transporter ATP-binding protein [K15555; EC 7.6.2.14]
  AV541_07120: molybdate-binding protein [K02020]
  AV541_07125: molybdenum ABC transporter permease [K02018]
  AV541_07130: ABC transporter ATP-binding protein [K02017; EC 7.3.2.5]
  AV541_02615: iron ABC transporter substrate-binding protein [K02012]
  AV541_02610: iron ABC transporter permease [K02011]
  AV541_01680: ABC transporter substrate-binding protein [K02064]
  AV541_04540: spermidine/putrescine ABC transporter substrate-binding protein [K11069]
  AV541_04535: spermidine/putrescine ABC transporter permease [K11070]
  AV541_04530: spermidine/putrescine ABC transporter permease [K11071]
  AV541_04525: Fe3+/spermidine/putrescine ABC transporter ATP-binding protein [K11072; EC 7.6.2.11]
  AV541_02505: sugar ABC transporter substrate-binding protein [K15770]
  AV541_02510: sugar ABC transporter permease [K15771]
  AV541_02515: sugar ABC transporter permease [K15772]
  AV541_00770: ABC transporter substrate-binding protein [K10236]
  AV541_00765: ABC transporter permease [K10237]
  AV541_00760: sugar ABC transporter permease [K10238]
  AV541_05270: hypothetical protein [K07335]
  AV541_04230: ABC transporter substrate-binding protein [K07335]
  AV541_04225: ABC transporter permease [K23536]
  AV541_04215: heme ABC transporter ATP-binding protein [K23537]
  AV541_01095: glycerol-3-phosphate ABC transporter substrate-binding protein [K05813]
  AV541_00235: protein sphX [K02040]
  AV541_00240: phosphate ABC transporter permease [K02037]
  AV541_00245: phosphate ABC transporter permease [K02038]
  AV541_00250: phosphate import ATP-binding protein PstB [K02036; EC 7.3.2.1]
  AV541_07745: branched-chain amino acid ABC transporter substrate-binding protein [K01999]
  AV541_04090: branched chain amino acid ABC transporter substrate-binding protein [K01999]
  AV541_05890: ABC transporter permease [K01997]
  AV541_07750: branched-chain amino acid ABC transporter permease [K01997]
  AV541_04085: ABC transporter permease [K01997]
  AV541_05885: hypothetical protein [K01995]
  AV541_05880: hypothetical protein [K01995]
  AV541_07760: ABC transporter ATP-binding protein [K01995]
  AV541_04075: ABC transporter ATP-binding protein [K01995]
  AV541_04070: ABC transporter ATP-binding protein [K01996]
  AV541_07695: ABC transporter substrate-binding protein [K09815]
  AV541_08445: manganese transporter [K09816]
  AV541_08450: ABC transporter ATP-binding protein [K09817; EC 7.2.2.20]
  AV541_01170: sodium ABC transporter permease [K09696]
  AV541_01165: ABC transporter ATP-binding protein [K09697; EC 7.2.2.4]
  AV541_03700: cytochrome C assembly protein [K02195]
  AV541_03690: ABC transporter ATP-binding protein [K02193; EC 7.6.2.5]
  AV541_08700: permease [K11720]
  AV541_08510: LPS export ABC transporter ATP-binding protein [K06861; EC 7.5.2.5]
  AV541_05420: cell division protein FtsX [K09811]
  AV541_04045: antibiotic ABC transporter ATP-binding protein [K18890]

This pathway is ABC transporters - Thermus parvatiensis.
KEGG pathway tpar02010
Class: Environmental Information Processing > Membrane transport

The ATP-binding cassette (ABC) transporters form one of the largest known protein families, and are widespread in bacteria, archaea, and eukaryotes. They couple ATP hydrolysis to active transport of a wide variety of substrates such as ions, sugars, lipids, sterols, peptides, proteins, and drugs. The structure of a prokaryotic ABC transporter usually consists of three components; typically two integral membrane proteins each having six transmembrane segments, two peripheral proteins that bind and hydrolyze ATP, and a periplasmic (or lipoprotein) substrate-binding protein. Many of the genes for the three components form operons as in fact observed in many bacterial and archaeal genomes. On the other hand, in a typical eukaryotic ABC transporter, the membrane spanning protein and the ATP-binding protein are fused, forming a multi-domain protein with the membrane-spanning domain (MSD) and the nucleotide-binding domain (NBD).
